Phospholipid metabolism in Sphingobium chlorophenolicum L-1

Class: Lipid metabolism. Proteins placed by automatic annotation (unreviewed entries).

Member: acyl phosphate:glycerol-3-phosphate acyltransferase (EC 2.3.1.275). Genes: plsY (Sphch_0775, F6EZV8)
  an acyl phosphate + sn-glycerol 3-phosphate = a 1-acyl-sn-glycero-3-phosphate + phosphate [RHEA:34075]
Member: phosphate acyltransferase (EC 2.3.1.274). Genes: plsX (Sphch_2310, F6EXQ7)
  a fatty acyl-[ACP] + phosphate = an acyl phosphate + holo-[ACP] [RHEA:42292]
